Valine, leucine and isoleucine degradation - Physcomitrium patens (spreading earthmoss)
KEGG pathway ppp00280
Organism: Physcomitrium patens (spreading earthmoss) (Eukaryotes > Plants > other Land plants > Mosses)
Derived from the reference map by orthology, which does not show that the pathway is active here.
Class: Metabolism > Amino acid metabolism

Leucine degradation, leucine => acetoacetate + acetyl-CoA (module M00036, complete in this genome):
(1) L-Leucine <=> 4-Methyl-2-oxopentanoate. L-Leucine + 2-Oxoglutarate <=> 4-Methyl-2-oxopentanoate + L-Glutamate (R01090, EC 2.6.1.42). Catalysed by branched-chain amino acid aminotransferase: 112280560, 112288072, 112291634, 112292231, 112294855.
(2) 4-Methyl-2-oxopentanoate + Enzyme N6-(lipoyl)lysine => [Dihydrolipoyllysine-residue (2-methylpropanoyl)transferase] S-(3-methylbutanoyl)dihydrolipoyllysine. 4-Methyl-2-oxopentanoate + Thiamin diphosphate <=> 3-Methyl-1-hydroxybutyl-ThPP + CO2 (R07601, EC 1.2.4.4). Catalysed by 2-oxoisovalerate dehydrogenase E1 component subunit alpha: 112284577; 2-oxoisovalerate dehydrogenase E1 component subunit beta: 112273577. Then: 3-Methyl-1-hydroxybutyl-ThPP + Enzyme N6-(lipoyl)lysine <=> [Dihydrolipoyllysine-residue (2-methylpropanoyl)transferase] S-(3-methylbutanoyl)dihydrolipoyllysine + Thiamin diphosphate (R07602, EC 1.2.4.4). Catalysed by 2-oxoisovalerate dehydrogenase E1 component subunit alpha: 112284577; 2-oxoisovalerate dehydrogenase E1 component subunit beta: 112273577.
(3) [Dihydrolipoyllysine-residue (2-methylpropanoyl)transferase] S-(3-methylbutanoyl)dihydrolipoyllysine => 3-Methylbutanoyl-CoA + Enzyme N6-(dihydrolipoyl)lysine. 3-Methylbutanoyl-CoA + Enzyme N6-(dihydrolipoyl)lysine <=> CoA + [Dihydrolipoyllysine-residue (2-methylpropanoyl)transferase] S-(3-methylbutanoyl)dihydrolipoyllysine (R04097, EC 2.3.1.168). Catalysed by 2-oxoisovalerate dehydrogenase E2 component (dihydrolipoyl transacylase): 112284286.
(4) Enzyme N6-(dihydrolipoyl)lysine => Enzyme N6-(lipoyl)lysine. Enzyme N6-(dihydrolipoyl)lysine + NAD+ <=> Enzyme N6-(lipoyl)lysine + NADH + H+ (R07618, EC 1.8.1.4). Catalysed by dihydrolipoyl dehydrogenase: 112279495, 112285656, 112290022, 112294508.
(5) From the product of step 3: 3-Methylbutanoyl-CoA => 3-Methylcrotonyl-CoA. 3-Methylbutanoyl-CoA + FAD <=> 3-Methylcrotonyl-CoA + FADH2 (R04095, EC 1.3.8.4, 1.3.8.7). Catalysed by acyl-CoA dehydrogenase: 112275099, 112295055; isovaleryl-CoA dehydrogenase: 112293356.
(6) 3-Methylcrotonyl-CoA => 3-Methylglutaconyl-CoA. ATP + 3-Methylcrotonyl-CoA + HCO3- <=> ADP + Orthophosphate + 3-Methylglutaconyl-CoA (R04138, EC 6.4.1.4). Catalysed by 3-methylcrotonyl-CoA carboxylase alpha subunit: 112295470; 3-methylcrotonyl-CoA carboxylase beta subunit: 112280007.
(7) 3-Methylglutaconyl-CoA <=> (S)-3-Hydroxy-3-methylglutaryl-CoA. (S)-3-Hydroxy-3-methylglutaryl-CoA <=> 3-Methylglutaconyl-CoA + H2O (R02085, EC 4.2.1.18). Catalysed by methylglutaconyl-CoA hydratase: 112293814.
(8) (S)-3-Hydroxy-3-methylglutaryl-CoA => Acetoacetate. (S)-3-Hydroxy-3-methylglutaryl-CoA <=> Acetyl-CoA + Acetoacetate (R01360, EC 4.1.3.4). Catalysed by hydroxymethylglutaryl-CoA lyase: 112284897, 112288481, 112288102.

Further reactions:
- (S)-Methylmalonyl-CoA <=> (R)-Methylmalonyl-CoA. (R)-Methylmalonyl-CoA <=> (S)-Methylmalonyl-CoA (R02765, EC 5.1.99.1). Catalysed by methylmalonyl-CoA/ethylmalonyl-CoA epimerase: 112275493.
- 3-Methyl-2-oxobutanoic acid + Thiamin diphosphate => 2-Methyl-1-hydroxypropyl-ThPP. 3-Methyl-2-oxobutanoic acid + Thiamin diphosphate <=> 2-Methyl-1-hydroxypropyl-ThPP + CO2 (R07599, EC 1.2.4.4). Catalysed by 2-oxoisovalerate dehydrogenase E1 component subunit alpha: 112284577; 2-oxoisovalerate dehydrogenase E1 component subunit beta: 112273577.
- 2-Methyl-1-hydroxypropyl-ThPP + Enzyme N6-(lipoyl)lysine <=> [Dihydrolipoyllysine-residue (2-methylpropanoyl)transferase] S-(2-methylpropanoyl)dihydrolipoyllysine + Thiamin diphosphate (R07600, EC 1.2.4.4). Catalysed by 2-oxoisovalerate dehydrogenase E1 component subunit alpha: 112284577; 2-oxoisovalerate dehydrogenase E1 component subunit beta: 112273577.
- (S)-3-Methyl-2-oxopentanoic acid + Thiamin diphosphate => 2-Methyl-1-hydroxybutyl-ThPP. (S)-3-Methyl-2-oxopentanoic acid + Thiamin diphosphate <=> 2-Methyl-1-hydroxybutyl-ThPP + CO2 (R07603, EC 1.2.4.4). Catalysed by 2-oxoisovalerate dehydrogenase E1 component subunit alpha: 112284577; 2-oxoisovalerate dehydrogenase E1 component subunit beta: 112273577.
- Enzyme N6-(lipoyl)lysine + 2-Methyl-1-hydroxybutyl-ThPP => [Dihydrolipoyllysine-residue (2-methylpropanoyl)transferase] S-(2-methylbutanoyl)dihydrolipoyllysine + Thiamin diphosphate. 2-Methyl-1-hydroxybutyl-ThPP + Enzyme N6-(lipoyl)lysine <=> [Dihydrolipoyllysine-residue (2-methylpropanoyl)transferase] S-(2-methylbutanoyl)dihydrolipoyllysine + Thiamin diphosphate (R07604, EC 1.2.4.4). Catalysed by 2-oxoisovalerate dehydrogenase E1 component subunit alpha: 112284577; 2-oxoisovalerate dehydrogenase E1 component subunit beta: 112273577.
- [Dihydrolipoyllysine-residue (2-methylpropanoyl)transferase] S-(2-methylbutanoyl)dihydrolipoyllysine => (S)-2-Methylbutanoyl-CoA + Enzyme N6-(dihydrolipoyl)lysine. (S)-2-Methylbutanoyl-CoA + Enzyme N6-(dihydrolipoyl)lysine <=> CoA + [Dihydrolipoyllysine-residue (2-methylpropanoyl)transferase] S-(2-methylbutanoyl)dihydrolipoyllysine (R03174, EC 2.3.1.168). Catalysed by 2-oxoisovalerate dehydrogenase E2 component (dihydrolipoyl transacylase): 112284286.
- (S)-2-Methylbutanoyl-CoA => 2-Methylbut-2-enoyl-CoA. (S)-2-Methylbutanoyl-CoA + Acceptor <=> 2-Methylbut-2-enoyl-CoA + Reduced acceptor (R03172, EC 1.3.8.7). Catalysed by acyl-CoA dehydrogenase: 112275099, 112295055.
- 2-Methylbut-2-enoyl-CoA => (2S,3S)-3-Hydroxy-2-methylbutanoyl-CoA. (2S,3S)-3-Hydroxy-2-methylbutanoyl-CoA <=> 2-Methylbut-2-enoyl-CoA + H2O (R04204, EC 4.2.1.17). Catalysed by enoyl-CoA hydratase: 112285333; enoyl-CoA hydratase: 112286081.
- 2-Methylacetoacetyl-CoA => Propanoyl-CoA + Acetyl-CoA. Propanoyl-CoA + Acetyl-CoA <=> CoA + 2-Methylacetoacetyl-CoA (R00927, EC 2.3.1.16). Catalysed by acetyl-CoA acyltransferase 1: 112280679, 112287303.
- Acetyl-CoA <=> Acetoacetyl-CoA. 2 Acetyl-CoA <=> CoA + Acetoacetyl-CoA (R00238, EC 2.3.1.16, 2.3.1.9). Catalysed by acetyl-CoA C-acetyltransferase: 112281670, 112284731; acetyl-CoA acyltransferase 1: 112280679, 112287303.
- Acetyl-CoA + Acetoacetyl-CoA => (S)-3-Hydroxy-3-methylglutaryl-CoA. (S)-3-Hydroxy-3-methylglutaryl-CoA + CoA <=> Acetyl-CoA + H2O + Acetoacetyl-CoA (R01978, EC 2.3.3.10). Catalysed by hydroxymethylglutaryl-CoA synthase: 112282020, 112283357.
- [Dihydrolipoyllysine-residue (2-methylpropanoyl)transferase] S-(2-methylpropanoyl)dihydrolipoyllysine => 2-Methylpropanoyl-CoA + Enzyme N6-(dihydrolipoyl)lysine. 2-Methylpropanoyl-CoA + Enzyme N6-(dihydrolipoyl)lysine <=> CoA + [Dihydrolipoyllysine-residue (2-methylpropanoyl)transferase] S-(2-methylpropanoyl)dihydrolipoyllysine (R02662, EC 2.3.1.168). Catalysed by 2-oxoisovalerate dehydrogenase E2 component (dihydrolipoyl transacylase): 112284286.
- 2-Methylpropanoyl-CoA => 2-Methylprop-2-enoyl-CoA. 2-Methylpropanoyl-CoA + Acceptor <=> 2-Methylprop-2-enoyl-CoA + Reduced acceptor (R02661, EC 1.3.8.7, 1.3.99.-). Catalysed by acyl-CoA dehydrogenase: 112275099, 112295055; isobutyryl-CoA dehydrogenase: 112280265.
- 2-Methylprop-2-enoyl-CoA => (S)-3-Hydroxyisobutyryl-CoA. 2-Methylprop-2-enoyl-CoA + H2O <=> (S)-3-Hydroxyisobutyryl-CoA (R04224, EC 4.2.1.17). Catalysed by enoyl-CoA hydratase: 112285333; enoyl-CoA hydratase: 112286081.
- (S)-3-Hydroxyisobutyryl-CoA => (S)-3-Hydroxyisobutyrate. (S)-3-Hydroxyisobutyryl-CoA + H2O <=> CoA + (S)-3-Hydroxyisobutyrate (R05064, EC 3.1.2.4). Catalysed by 3-hydroxyisobutyryl-CoA hydrolase: 112274715, 112281805, 112286814, 112292939, 112279098, 112291583.
- (S)-3-Hydroxyisobutyrate <=> (S)-Methylmalonate semialdehyde. (S)-3-Hydroxyisobutyrate + NAD+ <=> (S)-Methylmalonate semialdehyde + NADH + H+ (R05066, EC 1.1.1.31). Catalysed by 3-hydroxyisobutyrate dehydrogenase: 112281279; 3-hydroxyisobutyrate/3-hydroxypropionate dehydrogenase: 112279665.
- (S)-Methylmalonate semialdehyde => Methylmalonate. (S)-Methylmalonate semialdehyde + NAD+ + H2O <=> Methylmalonate + NADH + H+ (R03869, EC 1.2.1.3). Catalysed by aldehyde dehydrogenase (NAD+): 112274791, 112282926, 112281305, 112286636, 112294761, 112295892; aldehyde dehydrogenase family 7 member A1: 112278756.
- Methylmalonate => (R)-Methylmalonyl-CoA. Methylmalonate + CoA + ATP <=> (R)-Methylmalonyl-CoA + AMP + Diphosphate (R03383, EC 6.2.1.-). Catalysed by malonyl-CoA/methylmalonyl-CoA synthetase: 112284600, 112296160.
- 3-Methylcrotonyl-CoA <=> 3-Hydroxyisovaleryl-CoA. 3-Hydroxyisovaleryl-CoA <=> 3-Methylcrotonyl-CoA + H2O (R04137, EC 4.2.1.17). Catalysed by enoyl-CoA hydratase: 112285333; enoyl-CoA hydratase: 112286081.
- L-Valine <=> 3-Methyl-2-oxobutanoic acid. L-Valine + 2-Oxoglutarate <=> 3-Methyl-2-oxobutanoic acid + L-Glutamate (R01214, EC 2.6.1.42). Catalysed by branched-chain amino acid aminotransferase: 112280560, 112288072, 112291634, 112292231, 112294855.
- (R)-3-Amino-2-methylpropanoate <=> 2-Methyl-3-oxopropanoate. (R)-3-Amino-2-methylpropanoate + Pyruvate <=> 2-Methyl-3-oxopropanoate + L-Alanine (R02050, EC 2.6.1.40). Catalysed by alanine-glyoxylate transaminase / (R)-3-amino-2-methylpropionate-pyruvate transaminase: 112287430.
- 2-Methyl-3-oxopropanoate => Propanoyl-CoA. 2-Methyl-3-oxopropanoate + CoA + NAD+ <=> Propanoyl-CoA + CO2 + NADH + H+ (R00922, EC 1.2.1.27). Catalysed by malonate-semialdehyde dehydrogenase (acetylating) / methylmalonate-semialdehyde dehydrogenase: 112274147.
- L-Isoleucine <=> (S)-3-Methyl-2-oxopentanoic acid. L-Isoleucine + 2-Oxoglutarate <=> (S)-3-Methyl-2-oxopentanoic acid + L-Glutamate (R02199, EC 2.6.1.42). Catalysed by branched-chain amino acid aminotransferase: 112280560, 112288072, 112291634, 112292231, 112294855.

Modules complete in this genome:
- Leucine degradation, leucine => acetoacetate + acetyl-CoA (M00036)
